MapMan bin: Protein biosynthesis > organelle machinery > translation termination > peptide chain release factor (PrfA)
Species: Magnolia biondii
Database: MapMan bin assignment (PLAZA 5.0)
Identifier: 17.7.5.1
Parent bin: Protein biosynthesis > organelle machinery > translation termination

Genes assigned to this bin (2):
- MBI19_g32739_MAGBIO
- MBI19_g48072_MAGBIO
